Bacterial cellulose biosynthesis in Paracoccus liaowanqingii

Class: Glycan metabolism. Proteins placed by automatic annotation (unreviewed entries).

Member: cellulose synthase (UDP-forming) (EC 2.4.1.12). Genes: bcsA (E4L95_18400, A0A4Z1CKA7)
  [(1->4)-beta-D-glucosyl](n) + UDP-alpha-D-glucose = [(1->4)-beta-D-glucosyl](n+1) + UDP + H(+) [RHEA:19929]
Other members. Genes: E4L95_22485 (A0A4Z1B8P4)
